Organism: Pseudomonas paraeruginosa. Proteins placed by automatic annotation (unreviewed entries).

Sub-pathway: (S)-dihydroorotate from bicarbonate
Step 1 of 3: carbamoyl-phosphate synthase (glutamine-hydrolyzing) (EC 6.3.5.5); glutaminase (EC 3.5.1.2). Genes: carA (CSB93_0309, A0A2R3ISV1)
  hydrogencarbonate + L-glutamine + 2 ATP + H2O = carbamoyl phosphate + L-glutamate + 2 ADP + phosphate + 2 H(+) [RHEA:18633]
  L-glutamine + H2O = L-glutamate + NH4(+) [RHEA:15889]
Step 1 of 3: carbamoyl-phosphate synthase (glutamine-hydrolyzing) (EC 6.3.5.5); carbamoyl-phosphate synthase (ammonia) (EC 6.3.4.16). Genes: carB (CSB93_0307, A0A2R3ISY1)
  hydrogencarbonate + L-glutamine + 2 ATP + H2O = carbamoyl phosphate + L-glutamate + 2 ADP + phosphate + 2 H(+) [RHEA:18633]
  hydrogencarbonate + NH4(+) + 2 ATP = carbamoyl phosphate + 2 ADP + phosphate + 2 H(+) [RHEA:18029]
Step 2 of 3: aspartate carbamoyltransferase (EC 2.1.3.2). Genes: pyrB (CSB93_1694, A0A2R3IYY9)
  carbamoyl phosphate + L-aspartate = N-carbamoyl-L-aspartate + phosphate + H(+) [RHEA:20013]
Step 3 of 3: dihydroorotase (EC 3.5.2.3). Genes: pyrC (CSB93_2788, A0A2R3IRE1)
  (S)-dihydroorotate + H2O = N-carbamoyl-L-aspartate + H(+) [RHEA:24296]

Sub-pathway: orotate from (S)-dihydroorotate (quinone route)
Step 1 of 1: dihydroorotate dehydrogenase (quinone) (EC 1.3.5.2). Genes: pyrD (CSB93_3329, A0A2R3J2F0)
  (S)-dihydroorotate + a quinone = orotate + a quinol [RHEA:30187]

Sub-pathway: UMP from orotate
Step 1 of 2: orotate phosphoribosyltransferase (EC 2.4.2.10). Genes: pyrE (CSB93_0952, A0A2R3ILS8)
  orotidine 5'-phosphate + diphosphate = orotate + 5-phospho-alpha-D-ribose 1-diphosphate [RHEA:10380]
Step 2 of 2: orotidine-5'-phosphate decarboxylase (EC 4.1.1.23). Genes: pyrF (CSB93_3529, A0A2R3J0R4)
  orotidine 5'-phosphate + H(+) = UMP + CO2 [RHEA:11596]

Pathway: UMP biosynthesis via de novo pathway (pyrimidine metabolism) in Pseudomonas paraeruginosa.
